Glycosylphosphatidylinositol-anchor biosynthesis in Acromyrmex charruanus

Class: Glycolipid biosynthesis. Proteins placed by automatic annotation (unreviewed entries).

Other members. Genes: Pigk (G6Z76_0011456, A0A836ET79), Pigo (G6Z76_0013722, A0A836F6E3), Pigc (G6Z76_0001099, A0A836F740), Piga (G6Z76_0011198, A0A836FBV6), Pigm (G6Z76_0006127, A0A836FNJ5), Pign (G6Z76_0014186, A0A836FYL0), Pigl (G6Z76_0006508, A0A836G5Q3), Pigx (G6Z76_0003884, A0A836G7J2), Pigw (G6Z76_0005123, A0A836G9W8), Pigp (G6Z76_0007658, A0A836GG55), Pigf (G6Z76_0014455, A0A836GK99), Pigs (G6Z76_0009516, A0A836GQD2), Pigg_0 (G6Z76_0001534, A0A836GRW8), Pigv (G6Z76_0005689, A0A836JVY0), Pigu (G6Z76_0002911, A0A836K405)
